Arginine and proline metabolism in Prevotella histicola F0411
Subsystem of AGORA2 Prevotella histicola F0411, a genome-scale metabolic model of Prevotella histicola F0411, version 2.01. It holds 7 reactions and 7 genes.
Reactions are grouped by the subsystem they have in other AGORA2 strains.

- 5-Deoxyadenosine + H2O → 5-deoxyribose + Adenine in the cytoplasm. 5-deoxyadenosine nuclosidase, no gene assigned.
- L-arginine + H+ → agmatinium(2+) + CO2 in the cytoplasm. arginine decarboxylase (EC 4.1.1.19), encoded by HMPREF9138_RS07750.
- agmatinium(2+) + H2O → N-Carbamoylputrescine + Ammonium in the cytoplasm. Agmantine deiminase (EC 3.5.3.12), encoded by HMPREF9138_RS04265.
- 2-Oxoglutarate + erythro-4-hydroxy-L-glutamate(1-) → 4-hydroxy-2-oxoglutarate(2-) + L-glutamate in the cytoplasm. L-Erythro-4-Hydroxyglutamate:2-Oxoglutarate Aminotransferase (EC 2.6.1.1), encoded by HMPREF9138_RS03880 or HMPREF9138_RS00630 or HMPREF9138_RS02805.
- 5-Methylthioadenosine + H2O → 5-Methylthio-D-ribose + Adenine in the cytoplasm. methylthioadenosine nucleosidase (EC 3.2.2.16), encoded by HMPREF9138_RS01050 and HMPREF9138_RS01050.
- Acetyl-CoA + Spermidine → N(1)-acetylspermidinium(2+) + CoA + H+ in the cytoplasm. Spermidine acetyltransferase (EC 2.3.1.57), encoded by HMPREF9138_RS05730.
- Acetyl-CoA + Spermidine → CoA + H+ + N(8)-acetylspermidinium(2+) in the cytoplasm. Spermidine acetyltransferase (N8) (EC 2.3.1.57, 2.6.1.29), encoded by HMPREF9138_RS05730.